Integrated stress response (ISR) signaling pathway - Candidatus Blochmannia vicinus (nom. nud.)
KEGG pathway bvx04156
Organism: Candidatus Blochmannia vicinus (nom. nud.) (Prokaryotes > Bacteria > Enterobacteria > Blochmanniella)
Genes are placed on KEGG's reference pathway by orthology. The organism may not use every step.
Class: Cellular Processes > Cell growth and death

[Genes]
  M9408_01840: tRNA-Ile [K14230]
  M9408_02090: tRNA-Met [K14230]
  M9408_03220: tRNA-Met [K14230]
  dnaK (M9408_02150): molecular chaperone DnaK [K04043]
  groL (M9408_01920): chaperonin GroEL [K04077; EC 5.6.1.7]
